Organism: Eucalyptus grandis
Source: MapMan bin assignment (PLAZA 5.0)

Genes assigned to this bin (1):
- LOC104438231 (uridine nucleosidase 1)

MapMan bin: Nucleotide metabolism > purines > catabolism > NSH1-NSH2 nucleoside hydrolase heterodimer > component NSH1
Identifier: 6.1.5.3.1
Parent bin: Nucleotide metabolism > purines > catabolism > NSH1-NSH2 nucleoside hydrolase heterodimer
